# Photosynthesis > photophosphorylation > photosystem II > photosynthetic acclimation > regulatory phosphorylation > protein kinase (STN7)

Organism: Sorghum bicolor
Source: MapMan bin assignment (PLAZA 5.0)

Genes assigned to this bin (1):
- LOC110430223 (serine/threonine-protein kinase STN7, chloroplastic)

Identifier: 1.1.1.5.1.1
Parent bin: Photosynthesis > photophosphorylation > photosystem II > photosynthetic acclimation > regulatory phosphorylation
